# Lipoic acid metabolism - Nitrospira japonica
KEGG pathway nja00785
Organism: Nitrospira japonica (Prokaryotes > Bacteria > Nitrospirota > Nitrospira)
Genes are placed on KEGG's reference pathway by orthology. The organism may not use every step.
Class: Metabolism > Metabolism of cofactors and vitamins

[Pyruvate oxidation, pyruvate => acetyl-CoA (module M00307, complete in this genome)]
(1) Pyruvate + Thiamin diphosphate => 2-(alpha-Hydroxyethyl)thiamine diphosphate. Pyruvate + Thiamin diphosphate <=> 2-(alpha-Hydroxyethyl)thiamine diphosphate + CO2 (R00014, EC 1.2.4.1). Catalysed by pyruvate dehydrogenase E1 component: aceE (NSJP_3232).
(2) 2-(alpha-Hydroxyethyl)thiamine diphosphate + Enzyme N6-(lipoyl)lysine <=> [Dihydrolipoyllysine-residue acetyltransferase] S-acetyldihydrolipoyllysine + Thiamin diphosphate (R03270, EC 1.2.4.1). Catalysed by pyruvate dehydrogenase E1 component: aceE.
(3) [Dihydrolipoyllysine-residue acetyltransferase] S-acetyldihydrolipoyllysine => Acetyl-CoA + Enzyme N6-(dihydrolipoyl)lysine. Acetyl-CoA + Enzyme N6-(dihydrolipoyl)lysine <=> CoA + [Dihydrolipoyllysine-residue acetyltransferase] S-acetyldihydrolipoyllysine (R02569, EC 2.3.1.12). Catalysed by pyruvate dehydrogenase E2 component (dihydrolipoyllysine-residue acetyltransferase): NSJP_3231.
Alternative to steps 1-3: Pyruvate => Acetyl-CoA. Pyruvate + CoA + NAD+ <=> Acetyl-CoA + CO2 + NADH + H+ (R00209, EC 1.2.1.104). Catalysed by pyruvate dehydrogenase E1 component: aceE; dihydrolipoyl dehydrogenase: lpd (NSJP_3562), lpd (NSJP_3230); pyruvate dehydrogenase E2 component (dihydrolipoyllysine-residue acetyltransferase): NSJP_3231. Alternatively: 2 Reduced ferredoxin + Acetyl-CoA + CO2 + 2 H+ <=> 2 Oxidized ferredoxin + Pyruvate + CoA (R01196, EC 1.2.7.1). Catalysed by pyruvate ferredoxin oxidoreductase alpha subunit: forA (NSJP_1791), porA (NSJP_1994); pyruvate ferredoxin oxidoreductase beta subunit: forB (NSJP_1787), porB (NSJP_1993); pyruvate ferredoxin oxidoreductase delta subunit: porE (NSJP_1991); pyruvate ferredoxin oxidoreductase gamma subunit: forC (NSJP_1788), porC (NSJP_1992).
(4) Enzyme N6-(dihydrolipoyl)lysine <=> Enzyme N6-(lipoyl)lysine. Enzyme N6-(dihydrolipoyl)lysine + NAD+ <=> Enzyme N6-(lipoyl)lysine + NADH + H+ (R07618, EC 1.8.1.4). Catalysed by dihydrolipoyl dehydrogenase: lpd.

[Lipoic acid biosynthesis, plants and bacteria, octanoyl-ACP => dihydrolipoyl-E2/H (module M00881, complete in this genome)]
(1) Octanoyl-[acp] => [Lipoyl-carrier protein E2]-N6-octanoyl-L-lysine. Octanoyl-[acp] + Lipoyl-carrier protein E2 <=> [Lipoyl-carrier protein E2]-N6-octanoyl-L-lysine + Acyl-carrier protein (R12427, EC 2.3.1.181). Catalysed by lipoyl(octanoyl) transferase: lipB (NSJP_1495).
(2) [Lipoyl-carrier protein E2]-N6-octanoyl-L-lysine => Enzyme N6-(dihydrolipoyl)lysine. [Lipoyl-carrier protein E2]-N6-octanoyl-L-lysine + [Fe-S] cluster scaffold protein carrying a [4Fe-4S]2+ cluster + 2 S-Adenosyl-L-methionine + 2 Reduced [2Fe-2S] ferredoxin + 8 H+ <=> Enzyme N6-(dihydrolipoyl)lysine + [Fe-S] cluster scaffold protein + 2 Hydrogen sulfide + 4 Fe2+ + 2 L-Methionine + 2 5'-Deoxyadenosine + 2 Oxidized [2Fe-2S] ferredoxin (R12423, EC 2.8.1.8). Catalysed by lipoyl synthase: lipA (NSJP_3401).
(3) From the substrate of step 1: Octanoyl-[acp] => [Glycine cleavage system H]-N6-octanoyl-L-lysine. Octanoyl-[acp] + Glycine cleavage system H <=> [Glycine cleavage system H]-N6-octanoyl-L-lysine + Acyl-carrier protein (R12428, EC 2.3.1.181). Catalysed by lipoyl(octanoyl) transferase: lipB.
(4) [Glycine cleavage system H]-N6-octanoyl-L-lysine => Dihydrolipoylprotein. [Glycine cleavage system H]-N6-octanoyl-L-lysine + [Fe-S] cluster scaffold protein carrying a [4Fe-4S]2+ cluster + 2 S-Adenosyl-L-methionine + 2 Reduced [2Fe-2S] ferredoxin + 8 H+ <=> Dihydrolipoylprotein + [Fe-S] cluster scaffold protein + 2 Hydrogen sulfide + 4 Fe2+ + 2 L-Methionine + 2 5'-Deoxyadenosine + 2 Oxidized [2Fe-2S] ferredoxin (R12424, EC 2.8.1.8). Catalysed by lipoyl synthase: lipA.

[Glycine cleavage system (module M00621, complete in this genome)]
(1) Glycine + Lipoylprotein <=> [Protein]-S8-aminomethyldihydrolipoyllysine + CO2 (R03425, EC 1.4.4.2). Catalysed by glycine cleavage system P protein (glycine dehydrogenase): gcvP (NSJP_1359).
(2) [Protein]-S8-aminomethyldihydrolipoyllysine + Tetrahydrofolate <=> Dihydrolipoylprotein + 5,10-Methylenetetrahydrofolate + Ammonia (R04125, EC 2.1.2.10). Catalysed by glycine cleavage system T protein (aminomethyltransferase): gcvT (NSJP_1370).
(3) Dihydrolipoylprotein <=> Lipoylprotein. Dihydrolipoylprotein + NAD+ <=> Lipoylprotein + NADH + H+ (R03815, EC 1.8.1.4). Catalysed by dihydrolipoyl dehydrogenase: lpd.
(4) From the substrate of step 2: Glycine + Tetrahydrofolate => Ammonia + 5,10-Methylenetetrahydrofolate. Glycine + Tetrahydrofolate + NAD+ <=> 5,10-Methylenetetrahydrofolate + Ammonia + CO2 + NADH + H+ (R01221, EC 1.4.1.27). Catalysed by glycine cleavage system P protein (glycine dehydrogenase): gcvP; dihydrolipoyl dehydrogenase: lpd; glycine cleavage system T protein (aminomethyltransferase): gcvT; glycine cleavage system H protein: gcvH (NSJP_3563).

[Further reactions]
(R)-Lipoate => Lipoyl-AMP. ATP + (R)-Lipoate <=> Diphosphate + Lipoyl-AMP (R07770, EC 6.3.1.20). Catalysed by lipoate---protein ligase: NSJP_3229.
Octanoic acid => [Lipoyl-carrier protein E2]-N6-octanoyl-L-lysine. ATP + Octanoic acid + Lipoyl-carrier protein E2 <=> [Lipoyl-carrier protein E2]-N6-octanoyl-L-lysine + AMP + Diphosphate (R12429, EC 6.3.1.20). Catalysed by lipoate---protein ligase: NSJP_3229.
(R)-Lipoate => Lipoylprotein. ATP + (R)-Lipoate + Glycine cleavage system H <=> Lipoylprotein + AMP + Diphosphate (R12433, EC 6.3.1.20). Catalysed by lipoate---protein ligase: NSJP_3229.
Dihydrolipoate => Dihydrolipoyl-AMP. ATP + Dihydrolipoate <=> Dihydrolipoyl-AMP + Diphosphate (R12434). Catalysed by lipoate---protein ligase: NSJP_3229.
(R)-Lipoate => Enzyme N6-(lipoyl)lysine. ATP + (R)-Lipoate + Lipoyl-carrier protein E2 <=> Enzyme N6-(lipoyl)lysine + AMP + Diphosphate (R12449, EC 6.3.1.20). Catalysed by lipoate---protein ligase: NSJP_3229.

[Modules complete in this genome]
Glycine cleavage system (M00621)
Pyruvate oxidation, pyruvate => acetyl-CoA (M00307)
Lipoic acid biosynthesis, plants and bacteria, octanoyl-ACP => dihydrolipoyl-E2/H (M00881)
